Pathway: D-Amino acid metabolism - Burkholderia stabilis
KEGG pathway bstl00470
Organism: Burkholderia stabilis (Prokaryotes > Bacteria > Betaproteobacteria > Burkholderia)
Genes are placed on KEGG's reference pathway by orthology. The organism may not use every step.
Class: Metabolism > Metabolism of other amino acids

## Hydroxyproline degradation, trans-4-hydroxy-L-proline => 2-oxoglutarate (module M00948, complete in this genome)
1) Hydroxyproline <=> cis-4-Hydroxy-D-proline (R03296, EC 5.1.1.8). Catalysed by 4-hydroxyproline epimerase: BBJ41_19320.
2) cis-4-Hydroxy-D-proline => 1-Pyrroline-4-hydroxy-2-carboxylate. cis-4-Hydroxy-D-proline + Acceptor <=> 1-Pyrroline-4-hydroxy-2-carboxylate + Reduced acceptor (R11428, EC 1.5.99.-). Catalysed by D-hydroxyproline dehydrogenase subunit beta: BBJ41_19325; D-hydroxyproline dehydrogenase subunit alpha: BBJ41_19335; D-hydroxyproline dehydrogenase subunit gamma: BBJ41_19330.
3) 1-Pyrroline-4-hydroxy-2-carboxylate => 2,5-Dioxopentanoate. 1-Pyrroline-4-hydroxy-2-carboxylate + H2O <=> 2,5-Dioxopentanoate + Ammonia (R02280, EC 3.5.4.22). Catalysed by 1-pyrroline-4-hydroxy-2-carboxylate deaminase: BBJ41_19310.
4) 2,5-Dioxopentanoate => 2-Oxoglutarate. 2,5-Dioxopentanoate + NADP+ + H2O <=> 2-Oxoglutarate + NADPH + H+ (R00264, EC 1.2.1.26). Catalysed by 2,5-dioxopentanoate dehydrogenase: BBJ41_21665, BBJ41_26580, BBJ41_19300.

## D-Arginine racemization, D-arginine => L-arginine (module M00947, partly present)
1) D-Arginine => 5-Guanidino-2-oxopentanoate. Reaction R11018. No gene is listed for this step.
2) 5-Guanidino-2-oxopentanoate => L-Arginine. 5-Guanidino-2-oxopentanoate + NADH + H+ + Ammonia <=> L-Arginine + NAD+ + H2O (R11031, EC 1.4.1.25). Catalysed by L-arginine dehydrogenase: BBJ41_07940. Alternatively: 5-Guanidino-2-oxopentanoate + NADPH + H+ + Ammonia <=> L-Arginine + NADP+ + H2O (R11032, EC 1.4.1.25). Catalysed by L-arginine dehydrogenase: BBJ41_07940.

## Further reactions
- D-Ornithine <=> 5-Amino-2-oxopentanoic acid. D-Ornithine + 2-Oxo acid <=> 5-Amino-2-oxopentanoic acid + D-Amino acid (R02459, EC 2.6.1.21). Catalysed by D-alanine transaminase: BBJ41_14190.
- D-Arginine <=> 5-Guanidino-2-oxopentanoate. D-Arginine + 2-Oxo acid <=> 5-Guanidino-2-oxopentanoate + D-Amino acid (R02924, EC 2.6.1.21). Catalysed by D-alanine transaminase: BBJ41_14190.
- L-Arginine <=> D-Arginine (R00567, EC 5.1.1.10). Catalysed by amino-acid racemase: BBJ41_00325.
- L-Alanine <=> D-Alanine (R00401, EC 5.1.1.1). Catalysed by alanine racemase: BBJ41_19005, BBJ41_25240, BBJ41_01720.
- D-Alanine <=> Pyruvate. D-Alanine + 2-Oxoglutarate <=> Pyruvate + D-Glutamate (R01148, EC 2.6.1.21). Catalysed by D-alanine transaminase: BBJ41_14190.
- D-Alanine => D-Alanyl-D-alanine. ATP + 2 D-Alanine <=> ADP + Orthophosphate + D-Alanyl-D-alanine (R01150, EC 6.3.2.4). Catalysed by D-alanine-D-alanine ligase: BBJ41_09535.
- D-Alanine <=> Pyruvate. D-Amino acid + Pyruvate <=> 2-Oxo acid + D-Alanine (R01344, EC 2.6.1.21). Catalysed by D-alanine transaminase: BBJ41_14190.
- L-Aspartate <=> D-Aspartate (R00491, EC 5.1.1.13). Catalysed by aspartate racemase: BBJ41_30085.
- L-Glutamine <=> D-Glutamine (R00579, EC 5.1.1.10). Catalysed by amino-acid racemase: BBJ41_00325.
- D-Glutamine => D-Glutamate. D-Glutamine + H2O <=> D-Glutamate + Ammonia (R01579, EC 3.5.1.2). Catalysed by glutaminase: BBJ41_24440.
- D-Glutamate => UDP-N-acetylmuramoyl-L-alanyl-D-glutamate. ATP + UDP-N-acetylmuramoyl-L-alanine + D-Glutamate <=> ADP + Orthophosphate + UDP-N-acetylmuramoyl-L-alanyl-D-glutamate (R02783, EC 6.3.2.9). Catalysed by UDP-N-acetylmuramoylalanine--D-glutamate ligase: BBJ41_09555.
- N-Acetyl-D-glutamate <=> N-Acetyl-L-glutamate (R13097, EC 5.1.1.25). Catalysed by L-Ala-D/L-Glu epimerase / N-acetyl-D-glutamate racemase: BBJ41_36735.
- L-Glutamate <=> D-Glutamate (R00260, EC 5.1.1.3). Catalysed by glutamate racemase: BBJ41_18000.
- L-Serine <=> D-Serine (R00589, EC 5.1.1.10). Catalysed by amino-acid racemase: BBJ41_00325.
- D-Serine <=> Pyruvate. D-Serine <=> Pyruvate + Ammonia (R00221, EC 4.3.1.18). Catalysed by D-serine dehydratase: BBJ41_21640, BBJ41_15065.
- L-Ornithine <=> D-Ornithine (R00672, EC 5.1.1.10). Catalysed by amino-acid racemase: BBJ41_00325.
- D-Phenylalanine => Phenylpyruvate. D-Phenylalanine + H2O + Quinone <=> Phenylpyruvate + Ammonia + Hydroquinone (R01374, EC 1.4.5.1). Catalysed by D-amino-acid dehydrogenase: BBJ41_06830, BBJ41_11760.
- D-Phenylalanine <=> Phenylpyruvate. D-Phenylalanine + 2-Oxoglutarate <=> Phenylpyruvate + D-Glutamate (R01582, EC 2.6.1.21). Catalysed by D-alanine transaminase: BBJ41_14190.
- L-Cysteine <=> D-Cysteine (R00903, EC 5.1.1.10). Catalysed by amino-acid racemase: BBJ41_00325.
- L-Proline <=> D-Proline (R01255, EC 5.1.1.4). Catalysed by proline racemase: BBJ41_20505.
- LL-2,6-Diaminoheptanedioate <=> meso-2,6-Diaminoheptanedioate (R02735, EC 5.1.1.7). Catalysed by diaminopimelate epimerase: BBJ41_13165, BBJ41_27600.
- meso-2,6-Diaminoheptanedioate => L-Lysine. meso-2,6-Diaminoheptanedioate <=> L-Lysine + CO2 (R00451, EC 4.1.1.20). Catalysed by diaminopimelate decarboxylase: BBJ41_24065.
- L-Lysine <=> D-Lysine (R00460, EC 5.1.1.10). Catalysed by amino-acid racemase: BBJ41_00325.
- D-Lysine => 6-Amino-2-oxohexanoate. D-Lysine + 2-Oxo acid <=> 6-Amino-2-oxohexanoate + D-Amino acid (R02851, EC 2.6.1.21). Catalysed by D-alanine transaminase: BBJ41_14190.

## Modules complete in this genome
- Hydroxyproline degradation, trans-4-hydroxy-L-proline => 2-oxoglutarate (M00948)
